MapMan bin: Protein biosynthesis > ribosome biogenesis > rRNA biosynthesis > rRNA processing factor (RRP1)
Species: Schrenkiella parvula
Database: MapMan bin assignment (PLAZA 5.0)
Identifier: 17.1.1.5
Parent bin: Protein biosynthesis > ribosome biogenesis > rRNA biosynthesis

Genes assigned to this bin (1):
- Sp6g23880
